[NiFe] hydrogenase maturation in Planotetraspora phitsanulokensis

Class: Protein modification. Proteins placed by automatic annotation (unreviewed entries).

Member. Genes: hypF (Pph01_12350, A0A8J3XCK3)
  C-terminal L-cysteinyl-[HypE protein] + carbamoyl phosphate + ATP + H2O = C-terminal S-carboxamide-L-cysteinyl-[HypE protein] + AMP + phosphate + diphosphate + H(+) [RHEA:55636]
